One subsystem of Photobacterium_phosphoreum_S19_bc15__testmultiplegenomes.RAST.fbamodel (TheMEMOLab/SalmonMicrobialGenomeAtlas_SMGA), a genome-scale metabolic model of Photobacterium phosphoreum: 4 reactions and 4 genes.
The model file names no subsystems; reactions are grouped by the subsystem or pathway that their identifiers have in BiGG, VMH, KEGG or MetaCyc, so a group may be only a fragment of its pathway.

reaction | equation | compartment | EC | gene rule | PMID
D-Fructose 1-phosphate D-glyceraldehyde-3-phosphate-lyase | D-fructose-1-phosphate <-> Glycerone-phosphate + D-Glyceraldehyde | cytosol_0 | 4.1.2.13 | Photobacterium_phosphoreum_S19_bc15__testmultiplegenomes.RAST.CDS.801 | -
Protein-N(pai)-phosphohistidine:sugar N(pai)-phosphotransferase | L-Sorbose + Protein N-pros-phosphohistidine <-> L-Sorbose 1P + Protein histidine | cytosol_0 | 2.7.1.69 | Photobacterium_phosphoreum_S19_bc15__testmultiplegenomes.RAST.CDS.1078 | -
ATP:D-fructose-1-phosphate 6-phosphotransferase | ATP + D-fructose-1-phosphate -> ADP + H+ + D-fructose-1,6-bisphosphate | cytosol_0 | 2.7.1.56 | Photobacterium_phosphoreum_S19_bc15__testmultiplegenomes.RAST.CDS.2112 | -
D-Mannose 6-phosphate 1,6-phosphomutase | D-mannose-6-phosphate <-> D-Mannose1-phosphate | cytosol_0 | 5.4.2.8 | Photobacterium_phosphoreum_S19_bc15__testmultiplegenomes.RAST.CDS.3806 | -

Subsystem: Fructose and mannose metabolism